Pentose phosphate pathway in Siculibacillus lacustris

Class: Carbohydrate degradation. Proteins placed by automatic annotation (unreviewed entries).

Sub-pathway: D-ribose 5-phosphate from D-ribulose 5-phosphate (non-oxidative stage)
Step 1 of 1: ribose-5-phosphate isomerase (EC 5.3.1.6). Genes: rpiA (EYW49_01755, A0A4Q9VZL5)
  aldehydo-D-ribose 5-phosphate = D-ribulose 5-phosphate [RHEA:14657]

Sub-pathway: D-glyceraldehyde 3-phosphate and beta-D-fructose 6-phosphate from D-ribose 5-phosphate and D-xylulose 5-phosphate (non-oxidative stage)
Step 2 of 3: transaldolase (EC 2.2.1.2). Genes: tal (EYW49_19975, A0A4Q9VFJ2)
  D-sedoheptulose 7-phosphate + D-glyceraldehyde 3-phosphate = D-erythrose 4-phosphate + beta-D-fructose 6-phosphate [RHEA:17053]

Sub-pathway: D-ribulose 5-phosphate from D-glucose 6-phosphate (oxidative stage)
Step 1 of 3: glucose-6-phosphate dehydrogenase (NADP(+)) (EC 1.1.1.49); glucose-6-phosphate dehydrogenase [NAD(P)(+)] (EC 1.1.1.363). Genes: zwf (EYW49_07290, A0A4Q9VUD9)
  D-glucose 6-phosphate + NADP(+) = 6-phospho-D-glucono-1,5-lactone + NADPH + H(+) [RHEA:15841]
Step 3 of 3: phosphogluconate dehydrogenase (NADP(+)-dependent, decarboxylating) (EC 1.1.1.44). Genes: gndA (EYW49_02655, A0A4Q9VX35)
  6-phospho-D-gluconate + NADP(+) = D-ribulose 5-phosphate + CO2 + NADPH [RHEA:10116]
